Pathway: Inositol phosphate metabolism - Aeribacillus composti
KEGG pathway acop00562
Organism: Aeribacillus composti (Prokaryotes > Bacteria > Bacilli > Aeribacillus)
Genes are placed on KEGG's reference pathway by orthology. The organism may not use every step.
Class: Metabolism > Carbohydrate metabolism

## Reactions
- 1D-myo-Inositol 3-phosphate => myo-Inositol. 1D-myo-Inositol 3-phosphate + H2O <=> myo-Inositol + Orthophosphate (R01187, EC 3.1.3.25). Catalysed by myo-inositol-1(or 4)-monophosphatase: RI196_01685, RI196_08090.
- Inositol 1-phosphate => myo-Inositol. Inositol 1-phosphate + H2O <=> myo-Inositol + Orthophosphate (R01185, EC 3.1.3.25). Catalysed by myo-inositol-1(or 4)-monophosphatase: RI196_01685, RI196_08090.
- myo-Inositol <=> 2,4,6/3,5-Pentahydroxycyclohexanone. myo-Inositol + NAD+ <=> 2,4,6/3,5-Pentahydroxycyclohexanone + NADH + H+ (R01183, EC 1.1.1.18). Catalysed by myo-inositol 2-dehydrogenase / D-chiro-inositol 1-dehydrogenase: iolG (RI196_02240).
- 2,4,6/3,5-Pentahydroxycyclohexanone <=> 3D-3,5/4-Trihydroxycyclohexane-1,2-dione. 2,4,6/3,5-Pentahydroxycyclohexanone <=> 3D-3,5/4-Trihydroxycyclohexane-1,2-dione + H2O (R02782, EC 4.2.1.44). Catalysed by inosose dehydratase: iolE (RI196_02210).
- 3D-3,5/4-Trihydroxycyclohexane-1,2-dione => 5-Deoxy-D-glucuronate. 3D-3,5/4-Trihydroxycyclohexane-1,2-dione + H2O <=> 5-Deoxy-D-glucuronate (R08603, EC 3.7.1.22). Catalysed by 3D-(3,5/4)-trihydroxycyclohexane-1,2-dione acylhydrolase (decyclizing): iolD (RI196_02205).
- 5-Deoxy-D-glucuronate <=> 2-Deoxy-5-keto-D-gluconic acid (R08503, EC 5.3.1.30). Catalysed by 5-deoxy-glucuronate isomerase: iolB (RI196_02195).
- 2-Deoxy-5-keto-D-gluconic acid => 2-Deoxy-5-keto-D-gluconic acid 6-phosphate. 2-Deoxy-5-keto-D-gluconic acid + ATP <=> 2-Deoxy-5-keto-D-gluconic acid 6-phosphate + ADP (R05661, EC 2.7.1.92). Catalysed by 5-dehydro-2-deoxygluconokinase: iolC (RI196_02200).
- 3-Oxopropanoate => Acetyl-CoA. 3-Oxopropanoate + CoA + NAD+ <=> Acetyl-CoA + CO2 + NADH + H+ (R00705, EC 1.2.1.18, 1.2.1.27). Catalysed by malonate-semialdehyde dehydrogenase (acetylating) / methylmalonate-semialdehyde dehydrogenase: iolA (RI196_02190).
- 3-Oxopropanoate => Acetyl-CoA. 3-Oxopropanoate + CoA + NADP+ <=> Acetyl-CoA + CO2 + NADPH + H+ (R00706, EC 1.2.1.18). Catalysed by malonate-semialdehyde dehydrogenase (acetylating) / methylmalonate-semialdehyde dehydrogenase: iolA.
- Glycerone phosphate => D-Glyceraldehyde 3-phosphate. D-Glyceraldehyde 3-phosphate <=> Glycerone phosphate (R01015, EC 5.3.1.1). Catalysed by triosephosphate isomerase (TIM): tpiA (RI196_04110).
- myo-Inositol 4-phosphate => myo-Inositol. myo-Inositol 4-phosphate + H2O <=> myo-Inositol + Orthophosphate (R01186, EC 3.1.3.25). Catalysed by myo-inositol-1(or 4)-monophosphatase: RI196_01685, RI196_08090.
- 1D-chiro-Inositol <=> 1-Keto-D-chiro-inositol. 1D-chiro-Inositol + NAD+ <=> 1-Keto-D-chiro-inositol + NADH + H+ (R09951, EC 1.1.1.369). Catalysed by myo-inositol 2-dehydrogenase / D-chiro-inositol 1-dehydrogenase: iolG.
- scyllo-Inositol <=> 2,4,6/3,5-Pentahydroxycyclohexanone. scyllo-Inositol + NAD+ <=> 2,4,6/3,5-Pentahydroxycyclohexanone + NADH + H+ (R09953, EC 1.1.1.370). Catalysed by scyllo-inositol 2-dehydrogenase (NAD+): iolG (RI196_02220).
- scyllo-Inositol <=> 2,4,6/3,5-Pentahydroxycyclohexanone. scyllo-Inositol + NADP+ <=> 2,4,6/3,5-Pentahydroxycyclohexanone + NADPH + H+ (R09954, EC 1.1.1.-). Catalysed by scyllo-inositol 2-dehydrogenase (NADP+): RI196_07600.
